Sucrose metabolism in Sharpea azabuensis

Class: Glycan biosynthesis. Proteins placed by automatic annotation (unreviewed entries).

Other members. Genes: SAMN04487834_100340 (A0A1H6QDG1), SAMN04487834_10437 (A0A1H6V699)
